One subsystem of EMBL GEMs Psychroflexus gondwanensis ACAM 44, a genome-scale metabolic model of Psychroflexus gondwanensis ACAM 44: 6 reactions and 8 genes.
The model file names no subsystems; reactions are grouped by the subsystem or pathway that their identifiers have in BiGG, VMH, KEGG or MetaCyc, so a group may be only a fragment of its pathway.

1. Glutaminase, EC 6.3.5.5
   L-Glutamine + H2O → L-Glutamate + Ammonium  (periplasm)
   Genes: WP_003440469.1

2. Glutamine synthetase, EC 6.3.1.2
   ATP + L-Glutamate + Ammonium → ADP + L-Glutamine + H+ + Phosphate  (cytosol)
   Genes: WP_003436307.1

3. Glutaminase, EC 6.3.5.5
   L-Glutamine + H2O → L-Glutamate + Ammonium  (cytosol)
   Genes: WP_003437424.1

4. Glutamate dehydrogenase  NAD, EC 1.4.1.4
   L-Glutamate + H2O + Nicotinamide adenine dinucleotide → 2-Oxoglutarate + H+ + Nicotinamide adenine dinucleotide - reduced + Ammonium  (cytosol)
   Genes: WP_003434771.1 or WP_003441805.1

5. Glutamate dehydrogenase (NADP), EC 1.4.1.4
   L-Glutamate + H2O + Nicotinamide adenine dinucleotide phosphate ⇌ 2-Oxoglutarate + H+ + Nicotinamide adenine dinucleotide phosphate - reduced + Ammonium  (cytosol)
   Genes: WP_003434771.1 or WP_003440039.1 or WP_003441805.1

6. Glutamate synthase (NADPH), EC 1.4.1.13
   2-Oxoglutarate + L-Glutamine + H+ + Nicotinamide adenine dinucleotide phosphate - reduced → 2 L-Glutamate + Nicotinamide adenine dinucleotide phosphate  (cytosol)
   Genes: WP_003436356.1 and WP_003436358.1

Genes: WP_003436307.1, WP_003434771.1, WP_003441805.1, WP_003440039.1, WP_003437424.1, WP_003440469.1, WP_003436356.1, WP_003436358.1

Subsystem: Glutamate metabolism